Organism: Aegilops tauschii
Source: MapMan bin assignment (PLAZA 5.0)

Genes assigned to this bin (1):
- AET4Gv20554500

MapMan bin: Secondary metabolism > phenolics > flavonoid biosynthesis > anthocyanidins > leucoanthocyanidin reductase
Identifier: 9.2.2.10.4
Parent bin: Secondary metabolism > phenolics > flavonoid biosynthesis > anthocyanidins
